EMBL GEMs Neiella marina J221: Amino acids and related molecules
Organism: Neiella marina J221
5 reactions and 3 genes.
The model file names no subsystems; reactions are grouped by the subsystem or pathway that their identifiers have in BiGG, VMH, KEGG or MetaCyc, so a group may be only a fragment of its pathway.

- N2-Acetyl-L-ornithine + H2O => Acetate + L Ornithine in the cytosol. Acetylornithine deacetylase (EC 3.5.1.14, 3.5.1.16), no gene assigned.
- Carbamoyl phosphate + L Ornithine <=> L-Citrulline + H+ + Phosphate in the cytosol. Ornithine carbamoyltransferase (EC 2.1.3.3), encoded by WP_087504130.1.
- L-Glutamate + 3-(Imidazol-4-yl)-2-oxopropyl phosphate => 2-Oxoglutarate + H+ + L-Histidinol phosphate in the cytosol. Histidinol phosphate transaminase (EC 2.6.1.9), encoded by WP_087505202.1.
- Reduced thioredoxin + L Methionine S oxide => H2O + L-Methionine + Oxidized thioredoxin in the cytosol. L methionine S oxide reductase  trdrd (EC 1.8.4.13, 1.8.4.14), encoded by WP_087507325.1.
- Hydrogen peroxide + L-Methionine => H2O + L Methionine S oxide in the cytosol. L methionine S oxide reductase  H2O2, encoded by WP_087507325.1.

Genes: WP_087505202.1, WP_087507325.1, WP_087504130.1